Pathway: Sulfur relay system - Ruania alkalisoli
KEGG pathway halt04122
Organism: Ruania alkalisoli (Prokaryotes > Bacteria > Actinomycetota > Ruania)
The steps and any description are KEGG's general ones. This genome's genes are matched to them by orthology.
Class: Genetic Information Processing > Folding, sorting and degradation

Ubiquitin and ubiquitin-like proteins (Ubls) are signalling messengers that control many cellular functions, such as cell proliferation, apoptosis, and DNA repair. It is suggested that Ub-protein modification evolved from prokaryotic sulfurtransfer systems. Molybdenum cofactor (Moco) and thiamin are sulfur-containing cofactors whose biosynthesis includes a key sulfur transfer step that uses unique sulfur carrier proteins, MoaD and ThiS. Ubiquitin, MoaD, and ThiS are all structurally related proteins whose C-termini are activated through adenylation by homologous E1-like enzymes. s2T biosynthesis may share similar chemistry with Moco and thiamin synthesis. In Saccharomyces cerevisiae, Urm1 and Uba4 function as part of a ubl protein conjugation system, though they have sequence homology to bacterial sulfur-transfer enzymes and the ability to function in sulfur transfer.

[Interactions and regulation (reference wiring, genes placed by orthology)]
* IM660_05150 [iscS]/IM660_13160 [iscS] activates rimI/IM660_19040 [TST].
* IM660_04045 [moaD] binds IM660_04070 [moeZR].
* IM660_04045 [moaD] activates IM660_04025 [MOCS2B].
* IM660_05150 [iscS]/IM660_13160 [iscS] activates IM660_04070 [moeZR].

[Genes]
* IM660_05150: cysteine desulfurase [K04487; EC 2.8.1.7]
* IM660_13160: cysteine desulfurase [K04487; EC 2.8.1.7]
* rimI (IM660_15010): ribosomal protein S18-alanine N-acetyltransferase [K01011; EC 2.8.1.1, 2.8.1.2]
* IM660_19040: sulfurtransferase [K01011; EC 2.8.1.1, 2.8.1.2]
* mnmA (IM660_13155): tRNA 2-thiouridine(34) synthase MnmA [K00566; EC 2.8.1.13]
* IM660_04025: molybdenum cofactor biosynthesis protein MoaE [K03635; EC 2.8.1.12]
* moaA (IM660_04030): GTP 3',8-cyclase MoaA [K03639; EC 4.1.99.22]
* IM660_04045: MoaD/ThiS family protein [K03636]
* IM660_04070: ThiF family adenylyltransferase [K21147; EC 2.7.7.80, 2.7.7.-, 2.8.1.11, 2.8.1.-]
* moaC (IM660_04060): cyclic pyranopterin monophosphate synthase MoaC [K03637; EC 4.6.1.17]
